Pathway: Glycine, serine and threonine metabolism - Geomonas subterranea
KEGG pathway gsub00260
Organism: Geomonas subterranea (Prokaryotes > Bacteria > Thermodesulfobacteriota > Geomonas)
Genes are placed on KEGG's reference pathway by orthology. The organism may not use every step.
Class: Metabolism > Amino acid metabolism

[Glycine cleavage system (module M00621, complete in this genome)]
1) Glycine + Lipoylprotein <=> [Protein]-S8-aminomethyldihydrolipoyllysine + CO2 (R03425, EC 1.4.4.2). Catalysed by glycine cleavage system P protein (glycine dehydrogenase) subunit 1: gcvPA (KP001_14335); glycine cleavage system P protein (glycine dehydrogenase) subunit 2: gcvPB (KP001_14330).
2) [Protein]-S8-aminomethyldihydrolipoyllysine + Tetrahydrofolate <=> Dihydrolipoylprotein + 5,10-Methylenetetrahydrofolate + Ammonia (R04125, EC 2.1.2.10). Catalysed by glycine cleavage system T protein (aminomethyltransferase): gcvT (KP001_14345).
3) Dihydrolipoylprotein => Lipoylprotein. Dihydrolipoylprotein + NAD+ <=> Lipoylprotein + NADH + H+ (R03815, EC 1.8.1.4). Catalysed by dihydrolipoyl dehydrogenase: lpdA (KP001_12625).
4) From the substrate of step 2: Glycine + Tetrahydrofolate => Ammonia + 5,10-Methylenetetrahydrofolate. Glycine + Tetrahydrofolate + NAD+ <=> 5,10-Methylenetetrahydrofolate + Ammonia + CO2 + NADH + H+ (R01221, EC 1.4.1.27). Catalysed by glycine cleavage system P protein (glycine dehydrogenase) subunit 1: gcvPA; glycine cleavage system P protein (glycine dehydrogenase) subunit 2: gcvPB; dihydrolipoyl dehydrogenase: lpdA; glycine cleavage system T protein (aminomethyltransferase): gcvT; glycine cleavage system H protein: gcvH (KP001_02840), gcvH (KP001_14340).

[Threonine biosynthesis, aspartate => homoserine => threonine (module M00018, partly present)]
1) L-Aspartate => 4-Phospho-L-aspartate. ATP + L-Aspartate <=> ADP + 4-Phospho-L-aspartate (R00480, EC 2.7.2.4). Catalysed by aspartate kinase: KP001_00735.
2) 4-Phospho-L-aspartate => L-Aspartate 4-semialdehyde. L-Aspartate 4-semialdehyde + Orthophosphate + NADP+ <=> 4-Phospho-L-aspartate + NADPH + H+ (R02291, EC 1.2.1.11). Catalysed by aspartate-semialdehyde dehydrogenase: asd (KP001_20510), KP001_20515.
3) L-Aspartate 4-semialdehyde <=> L-Homoserine. L-Homoserine + NAD+ <=> L-Aspartate 4-semialdehyde + NADH + H+ (R01773, EC 1.1.1.3). Catalysed by homoserine dehydrogenase: KP001_10010. Alternatively: L-Homoserine + NADP+ <=> L-Aspartate 4-semialdehyde + NADPH + H+ (R01775, EC 1.1.1.3). Catalysed by homoserine dehydrogenase: KP001_10010.
4) L-Homoserine => O-Phospho-L-homoserine. Reaction R01771. No gene is listed for this step.
5) O-Phospho-L-homoserine => L-Threonine. O-Phospho-L-homoserine + H2O <=> L-Threonine + Orthophosphate (R01466, EC 4.2.3.1). Catalysed by threonine synthase: thrC (KP001_00920).

[Further reactions]
- Glycine <=> L-Serine. 5,10-Methylenetetrahydrofolate + Glycine + H2O <=> Tetrahydrofolate + L-Serine (R00945, EC 2.1.2.1). Catalysed by glycine hydroxymethyltransferase: KP001_10360.
- L-Serine => Pyruvate. L-Serine <=> Pyruvate + Ammonia (R00220, EC 4.3.1.19). Catalysed by threonine dehydratase: ilvA (KP001_18635).
- 3-Phospho-D-glycerate <=> 3-Phosphonooxypyruvate. 3-Phospho-D-glycerate + NAD+ <=> 3-Phosphonooxypyruvate + NADH + H+ (R01513, EC 1.1.1.95). Catalysed by D-3-phosphoglycerate dehydrogenase / 2-oxoglutarate reductase: serA (KP001_06455).
- L-Threonine <=> Glycine. L-Threonine <=> Glycine + Acetaldehyde (R00751, EC 4.1.2.48). Catalysed by threonine aldolase: KP001_04070, ltaE (KP001_19860).
- Glycine <=> L-2-Amino-3-oxobutanoic acid. Acetyl-CoA + Glycine <=> CoA + L-2-Amino-3-oxobutanoic acid (R00371, EC 2.3.1.29). Catalysed by glycine C-acetyltransferase: KP001_16465, bioF (KP001_20125).
- Glycine <=> L-Allothreonine. L-Allothreonine <=> Glycine + Acetaldehyde (R06171, EC 4.1.2.48). Catalysed by threonine aldolase: KP001_04070, ltaE.
- L-Threonine => 2-Oxobutanoate. L-Threonine <=> 2-Oxobutanoate + Ammonia (R00996, EC 4.3.1.19). Catalysed by threonine dehydratase: ilvA.
- L-Threonine => L-2-Amino-3-oxobutanoic acid. L-Threonine + NAD+ <=> L-2-Amino-3-oxobutanoic acid + NADH + H+ (R01465, EC 1.1.1.103). Catalysed by threonine 3-dehydrogenase: tdh (KP001_16460).
- L-Serine => Phosphatidylserine. CDP-diacylglycerol + L-Serine <=> CMP + Phosphatidylserine (R01800, EC 2.7.8.8). Catalysed by CDP-diacylglycerol---serine O-phosphatidyltransferase: pssA (KP001_08365).
- L-Serine => L-Tryptophan. L-Serine + Indoleglycerol phosphate <=> L-Tryptophan + D-Glyceraldehyde 3-phosphate + H2O (R02722, EC 4.2.1.20). Catalysed by tryptophan synthase alpha chain: trpA (KP001_11635); tryptophan synthase beta chain: trpB (KP001_11500); tryptophan synthase beta chain: KP001_06465.
- D-Glycerate <=> Hydroxypyruvate. D-Glycerate + NAD+ <=> Hydroxypyruvate + NADH + H+ (R01388, EC 1.1.1.29). Catalysed by glycerate dehydrogenase: KP001_03255, KP001_14950.
- D-Glycerate => 2-Phospho-D-glycerate. D-Glycerate + ATP <=> 2-Phospho-D-glycerate + ADP (R08572, EC 2.7.1.165). Catalysed by glycerate 2-kinase: KP001_18970.
- 2-Phospho-D-glycerate <=> 3-Phospho-D-glycerate (R01518, EC 5.4.2.11, 5.4.2.12). Catalysed by 2,3-bisphosphoglycerate-dependent phosphoglycerate mutase: gpmA (KP001_19335); 2,3-bisphosphoglycerate-independent phosphoglycerate mutase: gpmI (KP001_18205); 2,3-bisphosphoglycerate-independent phosphoglycerate mutase: KP001_03925.

[Modules complete in this genome]
- Glycine cleavage system (M00621)
